Nitrate reduction (assimilation) in Pseudomonas reidholzensis

Class: Nitrogen metabolism. Proteins placed by automatic annotation (unreviewed entries).

Other members. Genes: nasB1 (CCOS865_01595, A0A383RQL5)
